Complex: Predicted complex BCL11A-BEND7-MBD3L1-ZNF296 and others
Organism: Homo sapiens
Complex Portal accession: CPX-21887

Components:
BEND7 (BEN domain-containing protein 7, UniProt Q8N7W2)
ZNF296 (Zinc finger protein 296, UniProt Q8WUU4)
MBD3L1 (Methyl-CpG-binding domain protein 3-like 1, UniProt Q8WWY6)
ZNF521 (Zinc finger protein 521, UniProt Q96K83)
BCL11A (BCL11 transcription factor A, UniProt Q9H165)

hu.MAP: huMAP3_10324.1
Evidence: machine learning method evidence used in automatic assertion (ECO:0008004)